Entner-Doudoroff pathway in Tamaricihabitans halophyticus

Class: Carbohydrate metabolism. Proteins placed by automatic annotation (unreviewed entries).

Member: phosphogluconate dehydratase (EC 4.2.1.12). Genes: edd (EV191_102374, A0A4R2QY69)
  6-phospho-D-gluconate = 2-dehydro-3-deoxy-6-phospho-D-gluconate + H2O [RHEA:17277]
